MapMan bin: RNA processing > organelle machinery > RNA modification > C-to-U RNA editing > PPR-type RNA editing factor activities > RNA editing factor (OTP82)
Species: Trifolium pratense
Database: MapMan bin assignment (PLAZA 5.0)
Identifier: 16.11.3.3.4.52
Parent bin: RNA processing > organelle machinery > RNA modification > C-to-U RNA editing > PPR-type RNA editing factor activities

Genes assigned to this bin (1):
- TPR.G10732
